Pyridoxine 5'-phosphate biosynthesis in Vanessa tameamea

Class: Cofactor biosynthesis. Proteins placed by automatic annotation (unreviewed entries).

Sub-pathway: pyridoxine 5'-phosphate from D-erythrose 4-phosphate
Step 3 of 5: phosphoserine transaminase (EC 2.6.1.52). Genes: LOC113401360 (A0A8B8IIW8)
  O-phospho-L-serine + 2-oxoglutarate = 3-phosphooxypyruvate + L-glutamate [RHEA:14329]
